Organism: Hydrogenobacter thermophilus TK-6. Proteins placed by automatic annotation (unreviewed entries).

Sub-pathway: CMP-3-deoxy-D-manno-octulosonate from 3-deoxy-D-manno-octulosonate and CTP
Step 1 of 1: 3-deoxy-manno-octulosonate cytidylyltransferase (EC 2.7.7.38). Genes: kdsB (HTH_1844, D3DKD6)
  3-deoxy-alpha-D-manno-oct-2-ulosonate + CTP = CMP-3-deoxy-beta-D-manno-octulosonate + diphosphate [RHEA:23448]

Pathway: CMP-3-deoxy-D-manno-octulosonate biosynthesis (nucleotide-sugar biosynthesis) in Hydrogenobacter thermophilus TK-6.
